D-alanine biosynthesis in Marinobacter profundi

Class: Amino-acid biosynthesis. Proteins placed by automatic annotation (unreviewed entries).

Sub-pathway: D-alanine from L-alanine
Step 1 of 1: alanine racemase (EC 5.1.1.1). Genes: alr (CLH61_11540, A0A2G1UKD3)
  L-alanine = D-alanine [RHEA:20249]
